Polypeptide chain elongation in Stappia albiluteola

Class: Protein biosynthesis. Proteins placed by automatic annotation (unreviewed entries).

Other members. Genes: efp (H2509_09100, A0A839AEE8)
